# Cell cycle organisation > mitosis and meiosis > meiotic recombination > meiotic crossover > class II interference-insensitive crossover pathway > MUS81-dependent pathway > MUS81-EME1 Holliday junction cleavage heterodimer

Organism: Phyllostachys edulis
Source: MapMan bin assignment (PLAZA 5.0)

Cell cycle organisation > mitosis and meiosis > meiotic recombination > meiotic crossover > class II interference-insensitive crossover pathway > MUS81-dependent pathway > MUS81-EME1 Holliday junction cleavage heterodimer > component MUS81 (2):
PH02Gene49255, PH02Gene37889

Cell cycle organisation > mitosis and meiosis > meiotic recombination > meiotic crossover > class II interference-insensitive crossover pathway > MUS81-dependent pathway > MUS81-EME1 Holliday junction cleavage heterodimer > component EME1 (2):
- PH02Gene00481
- PH02Gene07685

Identifier: 13.3.5.5.2.1.1
Parent bin: Cell cycle organisation > mitosis and meiosis > meiotic recombination > meiotic crossover > class II interference-insensitive crossover pathway > MUS81-dependent pathway
Child terms with annotated genes: Cell cycle organisation > mitosis and meiosis > meiotic recombination > meiotic crossover > class II interference-insensitive crossover pathway > MUS81-dependent pathway > MUS81-EME1 Holliday junction cleavage heterodimer > component MUS81 (2); Cell cycle organisation > mitosis and meiosis > meiotic recombination > meiotic crossover > class II interference-insensitive crossover pathway > MUS81-dependent pathway > MUS81-EME1 Holliday junction cleavage heterodimer > component EME1 (2)
